Fructose and mannose metabolism - Staphylococcus ureilyticus
KEGG pathway sury00051
Organism: Staphylococcus ureilyticus (Prokaryotes > Bacteria > Bacilli > Staphylococcus)
Derived from the reference map by orthology, which does not show that the pathway is active here.
Class: Metabolism > Carbohydrate metabolism

[Reactions]
- D-Fructose 6-phosphate <=> D-Mannose 6-phosphate. D-Mannose 6-phosphate <=> D-Fructose 6-phosphate (R00772, EC 5.3.1.8). Catalysed by mannose-6-phosphate isomerase: MUA21_08990, manA (MUA21_11375).
- D-Fructose => D-Fructose 6-phosphate. ATP + D-Fructose <=> ADP + D-Fructose 6-phosphate (R00760, EC 2.7.1.4). Catalysed by fructokinase: MUA21_08470.
- D-Fructose 6-phosphate => D-Fructose 1,6-bisphosphate. ATP + D-Fructose 6-phosphate <=> ADP + D-Fructose 1,6-bisphosphate (R00756, EC 2.7.1.11). Catalysed by 6-phosphofructokinase 1: pfkA (MUA21_07180).
- D-Fructose 1,6-bisphosphate => D-Fructose 6-phosphate. D-Fructose 1,6-bisphosphate + H2O <=> D-Fructose 6-phosphate + Orthophosphate (R00762, EC 3.1.3.11). Catalysed by fructose-1,6-bisphosphatase III: MUA21_10740.
- D-Fructose 1,6-bisphosphate <=> D-Glyceraldehyde 3-phosphate. D-Fructose 1,6-bisphosphate <=> Glycerone phosphate + D-Glyceraldehyde 3-phosphate (R01068, EC 4.1.2.13). Catalysed by fructose-bisphosphate aldolase, class I: MUA21_11650; fructose-bisphosphate aldolase, class II: MUA21_08880.
- D-Glyceraldehyde 3-phosphate <=> Glycerone phosphate (R01015, EC 5.3.1.1). Catalysed by triosephosphate isomerase (TIM): tpiA (MUA21_02580).
- D-Fructose 1-phosphate <=> Glycerone phosphate + D-Glyceraldehyde (R02568, EC 4.1.2.13). Catalysed by fructose-bisphosphate aldolase, class I: MUA21_11650; fructose-bisphosphate aldolase, class II: MUA21_08880.
- D-Fructose 1-phosphate => D-Fructose 1,6-bisphosphate. ATP + D-Fructose 1-phosphate <=> ADP + D-Fructose 1,6-bisphosphate (R13203, EC 2.7.1.56). Catalysed by 1-phosphofructokinase: pfkB (MUA21_02175).
- D-Fructose => D-Fructose 1-phosphate. Protein N(pi)-phospho-L-histidine + D-Fructose <=> Protein histidine + D-Fructose 1-phosphate (R03232, EC 2.7.1.202). Catalysed by fructose PTS system EIIBC or EIIC component: MUA21_02180.
- D-Mannose => D-Mannose 6-phosphate. Protein N(pi)-phospho-L-histidine + D-Mannose <=> Protein histidine + D-Mannose 6-phosphate (R02630, EC 2.7.1.191). Catalysed by mannose PTS system EIIBCA component: MUA21_11380.
- D-Sorbitol <=> D-Fructose. D-Sorbitol + NAD+ <=> D-Fructose + NADH + H+ (R00875, EC 1.1.1.14). Catalysed by L-iditol 2-dehydrogenase: MUA21_10855.
- D-Mannitol 1-phosphate <=> D-Fructose 6-phosphate. D-Mannitol 1-phosphate + NAD+ <=> D-Fructose 6-phosphate + NADH + H+ (R00758, EC 1.1.1.17). Catalysed by mannitol-1-phosphate 5-dehydrogenase: MUA21_09060.
- Mannitol => D-Mannitol 1-phosphate. Protein N(pi)-phospho-L-histidine + Mannitol <=> Protein histidine + D-Mannitol 1-phosphate (R02704, EC 2.7.1.197). Catalysed by mannitol PTS system EIIA component: MUA21_09055; mannitol PTS system EIICBA or EIICB component: MUA21_09045.
